Tyrosine metabolism - Juglans regia (English walnut)
KEGG pathway jre00350
Organism: Juglans regia (English walnut) (Eukaryotes > Plants > Eudicots > Walnut family)
Derived from the reference map by orthology, which does not show that the pathway is active here.
Class: Metabolism > Amino acid metabolism

## Tyrosine degradation, tyrosine => homogentisate (module M00044, complete in this genome)
(1) L-Tyrosine <=> 3-(4-Hydroxyphenyl)pyruvate. L-Tyrosine + 2-Oxoglutarate <=> 3-(4-Hydroxyphenyl)pyruvate + L-Glutamate (R00734, EC 2.6.1.1, 2.6.1.5, 2.6.1.9). Catalysed by aspartate aminotransferase, chloroplastic: 108992218; tyrosine aminotransferase: 108988048, 109007996, 109007998, 109012863, 109017789; histidinol-phosphate aminotransferase: 108983187, 108986741; aspartate aminotransferase, cytoplasmic: 108984311, 109009513; aspartate aminotransferase, mitochondrial: 108989948, 108996646, 109019252; bifunctional aspartate aminotransferase and glutamate/aspartate-prephenate aminotransferase: 108987596, 109013250, 109018267.
(2) 3-(4-Hydroxyphenyl)pyruvate => Homogentisate. 3-(4-Hydroxyphenyl)pyruvate + Oxygen <=> Homogentisate + CO2 (R02521, EC 1.13.11.27). Catalysed by 4-hydroxyphenylpyruvate dioxygenase: 109019209.
(3) Homogentisate => 4-Maleylacetoacetate. Homogentisate + Oxygen <=> 4-Maleylacetoacetate (R02519, EC 1.13.11.5). Catalysed by homogentisate 1,2-dioxygenase: 108992561, 109012686.
(4) 4-Maleylacetoacetate <=> 4-Fumarylacetoacetate (R03181, EC 5.2.1.2). Catalysed by maleylacetoacetate isomerase: 108982102, 108996938, 108996951.
(5) 4-Fumarylacetoacetate => Acetoacetate + Fumarate. Acetoacetate + Fumarate <=> 4-Fumarylacetoacetate + H2O (R01364, EC 3.7.1.2). Catalysed by fumarylacetoacetase: 108996262.

## Further reactions
* 3,4-Dihydroxy-L-phenylalanine => Dopamine. 3,4-Dihydroxy-L-phenylalanine <=> Dopamine + CO2 (R02080, EC 4.1.1.28). Catalysed by aromatic-L-amino-acid/L-tryptophan decarboxylase: 108986911, 108990273, 109011099, 109011101, 109020052, 109020549.
* L-Tyrosine => 3,4-Dihydroxy-L-phenylalanine. Oxygen + 2 L-Tyrosine <=> 2 3,4-Dihydroxy-L-phenylalanine (R00031, EC 1.10.3.1). Catalysed by polyphenol oxidase: 108979139, 109020781.
* 3,4-Dihydroxy-L-phenylalanine => Dopaquinone. Oxygen + 2 3,4-Dihydroxy-L-phenylalanine <=> 2 Dopaquinone + 2 H2O (R00045, EC 1.10.3.1). Catalysed by polyphenol oxidase: 108979139, 109020781.
* L-Tyrosine => Tyramine. L-Tyrosine <=> Tyramine + CO2 (R00736, EC 4.1.1.28). Catalysed by aromatic-L-amino-acid/L-tryptophan decarboxylase: 108986911, 108990273, 109011099, 109011101, 109020052, 109020549.
* Tyramine => 4-Hydroxyphenylacetaldehyde. Tyramine + H2O + Oxygen <=> 4-Hydroxyphenylacetaldehyde + Ammonia + Hydrogen peroxide (R02382, EC 1.4.3.21). Catalysed by primary-amine oxidase: 108981394, 108981457, 108989738, 109005849, 109005850, 109011198.
* 3-Fumarylpyruvate => Pyruvate + Fumarate. 3-Fumarylpyruvate + H2O <=> Fumarate + Pyruvate (R01085, EC 3.7.1.5). Catalysed by acylpyruvate hydrolase: 108987296.
* L-Tyrosine => Dopaquinone. 3,4-Dihydroxy-L-phenylalanine + L-Tyrosine + Oxygen <=> Dopaquinone + 3,4-Dihydroxy-L-phenylalanine + H2O (R02078, EC 1.10.3.1). Catalysed by polyphenol oxidase: 108979139, 109020781.
* 3-(4-Hydroxyphenyl)pyruvate <=> 2-Hydroxy-3-(4-hydroxyphenyl)propenoate (R03342, EC 5.3.2.1). Catalysed by phenylpyruvate tautomerase: 109003088, 109013656.
* Dopamine => 3,4-Dihydroxyphenylacetaldehyde. Dopamine + H2O + Oxygen <=> 3,4-Dihydroxyphenylacetaldehyde + Ammonia + Hydrogen peroxide (R04300, EC 1.4.3.21). Catalysed by primary-amine oxidase: 108981394, 108981457, 108989738, 109005849, 109005850, 109011198.
* 3,4-Dihydroxyphenylethyleneglycol <=> 3,4-Dihydroxymandelaldehyde. 3,4-Dihydroxyphenylethyleneglycol + NAD+ <=> 3,4-Dihydroxymandelaldehyde + NADH + H+ (R04880, EC 1.1.1.1). Catalysed by alcohol dehydrogenase: 108995858, 109021046; S-(hydroxymethyl)glutathione dehydrogenase / alcohol dehydrogenase: 108984517, 109003335, 109003336, 109003337, 109004282, 109004505, 109014919, 109020545, 109020766; alcohol dehydrogenase class-P: 109005402, 109005403, 109005404.

## Modules complete in this genome
* Tyrosine degradation, tyrosine => homogentisate (M00044)
